Organism: Cajanus Cajan
Source: PigeonpeaCyc enzyme list, placed on PMN pathways by enzyme name (computationally predicted pathway/genome database)

Reaction steps:
1. a long-chain fatty acid + coenzyme A + ATP => a long-chain fatty acyl-CoA + diphosphate + AMP (EC 6.2.1.3)
   enzyme: Very long-chain acyl-CoA synthetase, encoded by CAJAN_11477.1, CAJAN_11946.1, CAJAN_38509.1, CAJAN_13270.1, CAJAN_13696.1, CAJAN_27841.1, CAJAN_27843.1, CAJAN_27989.1, CAJAN_07534.1, CAJAN_28181.1, CAJAN_23999.1, CAJAN_24000.1, CAJAN_48323.1, CAJAN_00347.1, CAJAN_01319.1, CAJAN_02328.1, CAJAN_29841.1

Genes (17): CAJAN_11477.1, CAJAN_11946.1, CAJAN_38509.1, CAJAN_13270.1, CAJAN_13696.1, CAJAN_27841.1, CAJAN_27843.1, CAJAN_27989.1, CAJAN_07534.1, CAJAN_28181.1, CAJAN_23999.1, CAJAN_24000.1, CAJAN_48323.1, CAJAN_00347.1, CAJAN_01319.1, CAJAN_02328.1, CAJAN_29841.1

The pathway described above is: long-chain fatty acid activation

Identifier: PWY-5143
Synonyms: long-chain acyl-CoA synthetase pathway
Pathway class: Metabolite Activation; Fatty Acid and Lipid Biosynthesis
Evidence in the reference record: experimental

Summary (from the reference record of this pathway):
Acyl-CoA synthetases (ACS) are important in intracellular movements of fatty acids. Intracellular membranes are generally barriers of acyl-CoAs, thus fatty acid transport involves the generation of free fatty acids and subsequent activation to acyl-CoAs after crossing the membrane. Acyl-CoAs are substrates for the biosynthesis of seed storage lipids, membrane lipids, wax, cutin and suberin. In plant cells, ACS activity has been detected in plastids, oil bodies, peroxisomes, mitochondria, and the ER. The Arabidopsis genome has nine functional genes encoding acyl-CoA synthetase[PMID 12177484]. Genetic and biochemical evidence have sorted physiological roles for some of them. The plastidial LACS9 contributes to the activation of de novo synthesized fatty acids during their exporting from the chloroplast[PMID 12177483]. LACS6 and LACS7 are peroxisome-localized and are involved in fatty acids beta-oxidation (fatty acid β-oxidation II (peroxisome)) in the peroxisome[PMID 12366803]. LACS2 is required for cutin biosynthesis (cutin biosynthesis). LACS2 was shown to activate the cutin monomer 16-hydroxypalmitate[PMID 14973169]. The resulted 16-hydroxypalmitoyl-CoA is a substrate for the second hydroxylation to yield another cutin monomer 10,16-dihydroxypalmitate.
